L-threonine biosynthesis in Natrarchaeobius halalkaliphilus

Class: Amino-acid biosynthesis. Proteins placed by automatic annotation (unreviewed entries).

Sub-pathway: L-threonine from L-aspartate
Step 1 of 5: aspartate kinase (EC 2.7.2.4). Genes: EA462_03210 (A0A3N6MGV8)
  L-aspartate + ATP = 4-phospho-L-aspartate + ADP [RHEA:23776]
Step 4 of 5: homoserine kinase (EC 2.7.1.39). Genes: thrB (EA462_14780, A0A3N6LYU8)
  L-homoserine + ATP = O-phospho-L-homoserine + ADP + H(+) [RHEA:13985]
Step 5 of 5: threonine synthase (EC 4.2.3.1). Genes: EA462_03035 (A0A3N6P550)
  O-phospho-L-homoserine + H2O = L-threonine + phosphate [RHEA:10840]

Not placed at a step:
Other members. Genes: EA462_11370 (A0A3N6MUC3)
